Organism: Actinidia chinensis
Source: MapMan bin assignment (PLAZA 5.0)

PPP Fe-Zn-dependent families (66):
Actinidia00116, Actinidia00694, Actinidia01850, Actinidia01943, Actinidia02551, Actinidia02654, Actinidia03297, Actinidia03599, Actinidia04108, Actinidia04671, Actinidia05838, Actinidia05944, Actinidia06850, Actinidia07283, Actinidia09021, Actinidia09397, Actinidia09531, Actinidia10806, Actinidia11189, Actinidia11344, Actinidia12129, Actinidia13366, Actinidia14263, Actinidia14637, Actinidia14869,
Actinidia15592, Actinidia15706, Actinidia16261, Actinidia16634, Actinidia16635, Actinidia16949, Actinidia18038, Actinidia18871, Actinidia19333, Actinidia19845, Actinidia20332, Actinidia21501, Actinidia21746, Actinidia22860, Actinidia23200, Actinidia24257, Actinidia24290, Actinidia28918, Actinidia30426, Actinidia31322, Actinidia31718, Actinidia32137, Actinidia32485, Actinidia32527, Actinidia33724,
Actinidia33962, Actinidia34681, Actinidia34744, Actinidia34756, Actinidia34798, Actinidia35485, Actinidia37057, Actinidia38881, Actinidia38937, Actinidia38944, Actinidia39121, Actinidia39358, Actinidia39822, Actinidia39994, Actinidia40243, Actinidia40360

PPM/PP2C Mn/Mg-dependent families (81):
Actinidia02515, Actinidia21505, Actinidia34429, Actinidia21825, Actinidia13141, Actinidia29322, Actinidia29195, Actinidia04378, Actinidia02371, Actinidia06450, Actinidia08940, Actinidia23943, Actinidia06801, Actinidia13533, Actinidia35687, Actinidia40257, Actinidia06382, Actinidia24922, Actinidia34377, Actinidia32166, Actinidia39323, Actinidia21363, Actinidia19730, Actinidia18046, Actinidia30777,
Actinidia00393, Actinidia32635, Actinidia22943, Actinidia22620, Actinidia23224, Actinidia11068, Actinidia14305, Actinidia38739, Actinidia39700, Actinidia34205, Actinidia37439, Actinidia19960, Actinidia32656, Actinidia40383, Actinidia30338, Actinidia13890, Actinidia17272, Actinidia37912, Actinidia38582, Actinidia14633, Actinidia07038, Actinidia22274, Actinidia10527, Actinidia02922, Actinidia16838,
Actinidia30463, Actinidia15103, Actinidia03552, Actinidia23916, Actinidia13274, Actinidia16677, Actinidia17410, Actinidia28611, Actinidia13946, Actinidia12000, Actinidia18489, Actinidia07392, Actinidia25950, Actinidia03387, Actinidia15181, Actinidia12799, Actinidia25331, Actinidia03282, Actinidia00028, Actinidia28054, Actinidia21509, Actinidia01204, Actinidia39306, Actinidia32032, Actinidia05309,
Actinidia23268, Actinidia28250, Actinidia31585, Actinidia23677, Actinidia23998, Actinidia09876

MapMan bin: Protein modification > phosphorylation > protein serine/threonine phosphatase superfamily
Identifier: 18.4.25
Parent bin: Protein modification > phosphorylation
Child terms with annotated genes: Protein modification > phosphorylation > protein serine/threonine phosphatase superfamily > PPP Fe-Zn-dependent phosphatase families (66); Protein modification > phosphorylation > protein serine/threonine phosphatase superfamily > PPM/PP2C Mn/Mg-dependent phosphatase families (81)
